Organism: Mus musculus (translated from human by orthology)
Evidence: text mining, prediction, high-throughput screens or automatic expansion of pathway diagrams; not curated as such by hand

Text-mined or predicted regulation:
1. Transcription factors without a cited paper, each regulates transcription of [this gene product]: Cebpa, Ctcf, E2f1, E2f4, Egr1, Fos, Foxa1, Foxp1, Gata2, Hnf4a, Stat1, Tfap2c [PAZAR, DoRothEA confidence D]; Ets1 [ARACNe-GTEx, PAZAR, DoRothEA confidence D]; Myc [RegNetwork, TRED, DoRothEA confidence D]

Target: Thap12
Identifier: Q9CUX1
Protein name: 52 kDa repressor of the inhibitor of the protein kinase